Organism: Thiohalomonas denitrificans. Proteins placed by automatic annotation (unreviewed entries).

Sub-pathway: agmatine from L-arginine
Step 1 of 1: arginine decarboxylase (EC 4.1.1.19). Genes: speA (SAMN03097708_03074, A0A1G5QZ91)
  L-arginine + H(+) = agmatine + CO2 [RHEA:17641]

Pathway: agmatine biosynthesis (amine and polyamine biosynthesis) in Thiohalomonas denitrificans.
